Oxidative phosphorylation in Antrihabitans cavernicola

Class: Energy metabolism. Proteins placed by automatic annotation (unreviewed entries).

Member: cytochrome-c oxidase (EC 7.1.1.9). Genes: ctaD (FOY51_06400, A0A5A7SE57)
  4 Fe(II)-[cytochrome c] + O2 + 8 H(+)(in) = 4 Fe(III)-[cytochrome c] + 2 H2O + 4 H(+)(out) [RHEA:11436]
